5-phospho-alpha-D-ribose 1-diphosphate biosynthesis in Pedococcus cremeus

Class: Metabolic intermediate biosynthesis. Proteins placed by automatic annotation (unreviewed entries).

Sub-pathway: 5-phospho-alpha-D-ribose 1-diphosphate from D-ribose 5-phosphate (route I)
Step 1 of 1: ribose-phosphate diphosphokinase (EC 2.7.6.1). Genes: prs (SAMN05216199_0623, A0A1H9XWR7)
  D-ribose 5-phosphate + ATP = 5-phospho-alpha-D-ribose 1-diphosphate + AMP + H(+) [RHEA:15609]
